MapMan bin: RNA processing > RNA modification > tRNA maturation > tRNA methylation > TRM7-TRM732/TRM734 tRNA cytidine/guanine-methyltransferase complex > component TRM7
Species: Zea mays
Database: MapMan bin assignment (MapMan store resource 537)
Identifier: 16.2.4.12.2.1
Parent bin: RNA processing > RNA modification > tRNA maturation > tRNA methylation > TRM7-TRM732/TRM734 tRNA cytidine/guanine-methyltransferase complex

Genes assigned to this bin (1):
- LOC100285845 (23S RNA methyltransferase 1)
